Pyrimidine metabolism in Thermococcus kodakarensis KOD1
Subsystem of KBase model GCF_000009965.1, a genome-scale metabolic model of Thermococcus kodakarensis KOD1. It holds 28 reactions and 17 genes.
The model file names no subsystems; reactions are grouped by the subsystem or pathway that their identifiers have in BiGG, VMH, KEGG or MetaCyc, so a group may be only a fragment of its pathway.

- ATP + CMP + H+ ⇌ ADP + CDP in the cytosol. ATP:CMP phosphotransferase (EC 2.7.4.14, 2.7.4.25), encoded by cmk [TK_RS07560].
- ATP + CDP ⇌ ADP + CTP in the cytosol. ATP:CDP phosphotransferase (EC 2.7.4.6), encoded by ndk [TK_RS06485].
- CTP + trdrd → H2O + dCTP + trdox in the cytosol. 2'-Deoxyuridine 5'-triphosphate:oxydized-thioredoxin 2'-oxidoreductase (EC 1.17.4.2), encoded by TK_RS11575.
- ATP + dCDP ⇌ ADP + dCTP in the cytosol. ATP:dCDP phosphotransferase (EC 2.7.4.6), encoded by ndk [TK_RS06485].
- H2O + H+ + dCTP → NH3 + dUTP in the cytosol. dCTP aminohydrolase (EC 3.5.4.13), encoded by dcd [TK_RS07020].
- ATP + dUDP ⇌ ADP + dUTP in the cytosol. ATP:dUDP phosphotransferase (EC 2.7.4.6), encoded by ndk [TK_RS06485].
- NADPH + H+ + trdox ⇌ NADP + trdrd in the cytosol. NADPH:oxidized-thioredoxin oxidoreductase (EC 1.6.4.5, 1.8.1.9), encoded by trxB [TK_RS10525].
- UTP + trdrd → H2O + dUTP + trdox in the cytosol. 2'-Deoxyuridine 5'-triphosphate:oxydized-thioredoxin 2'-oxidoreductase (EC 1.17.4.2), encoded by TK_RS11575.
- ATP + NH3 + UTP ⇌ ADP + Phosphate + CTP + 2 H+ in the cytosol. UTP:ammonia ligase(ADP-forming) (EC 6.3.4.2), encoded by pyrG [TK_RS05880].
- H2O + CTP + H+ → NH3 + UTP in the cytosol. CTP aminohydrolase (EC 3.5.4.13), encoded by dcd [TK_RS07020].
- H2O + ATP + L-Glutamine + UTP → ADP + Phosphate + L-Glutamate + CTP + 2 H+ in the cytosol. UTP:L-glutamine amido-ligase (ADP-forming) (EC 6.3.4.2), encoded by pyrG [TK_RS05880].
- ATP + UDP ⇌ ADP + UTP in the cytosol. ATP:UDP phosphotransferase (EC 2.7.4.6), encoded by ndk [TK_RS06485].
- ATP + H+ + dCMP ⇌ ADP + dCDP in the cytosol. ATP:dCMP phosphotransferase (EC 2.7.4.14, 2.7.4.25), encoded by cmk [TK_RS07560].
- H2O + H+ + dCMP → NH3 + dUMP in the cytosol. dCMP aminohydrolase (EC 3.5.4.12), encoded by TK_RS11355.
- ATP + Deoxyuridine ⇌ ADP + H+ + dUMP in the cytosol. ATP:deoxyuridine 5'-phosphotransferase (EC 2.7.1.21), encoded by TK_RS06540.
- H2O + dUMP → Phosphate + Deoxyuridine in the cytosol. 2'-Deoxyuridine 5'-monophosphate phosphohydrolase (EC 3.1.3.5), encoded by surE [TK_RS05595].
- 5-10-Methylenetetrahydrofolate + dUMP + FADH2 → FAD + H+ + Tetrahydrofolate + dTMP in the cytosol. 5,10-methylenetetrahydrofolate,NADPH:dUMP C-methyltransferase (EC 2.1.1.148), no gene assigned.
- ATP + Thymidine ⇌ ADP + H+ + dTMP in the cytosol. ATP:thymidine 5'-phosphotransferase (EC 2.7.1.21), encoded by TK_RS06540.
- ATP + H+ + dTMP ⇌ ADP + dTDP in the cytosol. ATP:dTMP phosphotransferase (EC 2.7.4.12, 2.7.4.13, 2.7.4.9), encoded by tmk [TK_RS06965].
- ATP + dTDP ⇌ ADP + TTP in the cytosol. ATP:dTDP phosphotransferase (EC 2.7.4.6), encoded by ndk [TK_RS06485].
- PRPP + Orotate → PPi + H+ + Orotidylic acid in the cytosol. Orotidine-5'-phosphate:diphosphate phospho-alpha-D-ribosyl-transferase (EC 2.4.2.10), encoded by pyrE [TK_RS10735].
- H+ + Orotidylic acid → CO2 + UMP in the cytosol. orotidine-5'-phosphate carboxy-lyase (UMP-forming) (EC 4.1.1.23), encoded by pyrF [TK_RS11465].
- ATP + H+ + UMP → ADP + UDP in the cytosol. ATP:UMP phosphotransferase (EC 2.7.4.14, 2.7.4.22, 2.7.4.4), no gene assigned.
- H2O + S-Dihydroorotate ⇌ H+ + N-Carbamoyl-L-aspartate in the cytosol. (S)-Dihydroorotate amidohydrolase (EC 3.5.2.3), encoded by TK_RS09035.
- ITP + Cytidine ⇌ CMP + H+ + IDP in the cytosol. ITP:cytidine 5'-phosphotransferase (EC 2.7.1.48), encoded by cmk [TK_RS07560].
- L-Aspartate + Carbamoylphosphate → Phosphate + H+ + N-Carbamoyl-L-aspartate in the cytosol. Carbamoyl-phosphate:L-aspartate carbamoyltransferase (EC 2.1.3.2), encoded by pyrB [TK_RS11035] or pyrI [TK_RS11030].
- Phosphate + Uridine ⇌ Uracil + Ribose 1-phosphate in the cytosol. Uridine:phosphate alpha-D-ribosyltransferase (EC 2.4.2.2, 2.4.2.3), encoded by udp [TK_RS07360].
- Uracil + ribose-5-phosphate → H2O + Pseudouridine 5'-phosphate in the cytosol. uracil hydro-lyase (adding D-ribose 5-phosphate;pseudouridine-5'-phosphate-forming) (EC 3.2.-.-, 4.2.1.70), encoded by truA [TK_RS04565].

Genes: cmk, ndk, TK_RS11575, pyrF, TK_RS11355, pyrE, TK_RS09035, TK_RS06540, truA, pyrG, pyrB, pyrI, dcd, udp, surE, tmk, trxB